L-leucine biosynthesis in Rheinheimera tangshanensis

Class: Amino-acid biosynthesis. Proteins placed by automatic annotation (unreviewed entries).

Sub-pathway: L-leucine from 3-methyl-2-oxobutanoate
Step 1 of 4: 2-isopropylmalate synthase (EC 2.3.3.13). Genes: leuA (FU839_05160, A0A5C8M2Y5)
  3-methyl-2-oxobutanoate + acetyl-CoA + H2O = (2S)-2-isopropylmalate + CoA + H(+) [RHEA:21524]
Step 2 of 4: 3-isopropylmalate dehydratase (EC 4.2.1.33). Genes: leuC (FU839_05150, A0A5C8LY86), leuD (FU839_05145, A0A5C8M1F8)
  (2R,3S)-3-isopropylmalate = (2S)-2-isopropylmalate [RHEA:32287]
Step 3 of 4: 3-isopropylmalate dehydrogenase (EC 1.1.1.85). Genes: leuB (FU839_05155, A0A5C8LZK7)
  (2R,3S)-3-isopropylmalate + NAD(+) = 4-methyl-2-oxopentanoate + CO2 + NADH [RHEA:32271]
Step 4 of 4: branched-chain-amino-acid transaminase (EC 2.6.1.42). Genes: FU839_04680 (A0A5C8LY09)
  L-isoleucine + 2-oxoglutarate = (S)-3-methyl-2-oxopentanoate + L-glutamate [RHEA:24801]
  L-valine + 2-oxoglutarate = 3-methyl-2-oxobutanoate + L-glutamate [RHEA:24813]
  L-leucine + 2-oxoglutarate = 4-methyl-2-oxopentanoate + L-glutamate [RHEA:18321]
